Pathway: Peptidoglycan biosynthesis - Echinicola soli
KEGG pathway echi00550
Organism: Echinicola soli (Prokaryotes > Bacteria > Bacteroidota > Echinicola)
The steps and any description are KEGG's general ones. This genome's genes are matched to them by orthology.
Only part of this genome's gene assignments is listed here.
Class: Metabolism > Glycan biosynthesis and metabolism

## Reactions
- UDP-N-acetyl-alpha-D-glucosamine => UDP-N-acetyl-3-(1-carboxyvinyl)-D-glucosamine. Phosphoenolpyruvate + UDP-N-acetyl-alpha-D-glucosamine <=> UDP-N-acetyl-3-(1-carboxyvinyl)-D-glucosamine + Orthophosphate (R00660, EC 2.5.1.7). Catalysed by UDP-N-acetylglucosamine 1-carboxyvinyltransferase: murA (FKX85_01430).
- UDP-N-acetyl-3-(1-carboxyvinyl)-D-glucosamine => UDP-N-acetylmuramate. UDP-N-acetylmuramate + NAD+ <=> UDP-N-acetyl-3-(1-carboxyvinyl)-D-glucosamine + NADH + H+ (R03191, EC 1.3.1.98). Catalysed by UDP-N-acetylmuramate dehydrogenase: murB (FKX85_14070).
- UDP-N-acetylmuramate => UDP-N-acetylmuramoyl-L-alanine. ATP + UDP-N-acetylmuramate + L-Alanine <=> ADP + Orthophosphate + UDP-N-acetylmuramoyl-L-alanine (R03193, EC 6.3.2.8). Catalysed by UDP-N-acetylmuramate--alanine ligase: FKX85_01510.
- UDP-N-acetylmuramoyl-L-alanine => UDP-N-acetylmuramoyl-L-alanyl-D-glutamate. ATP + UDP-N-acetylmuramoyl-L-alanine + D-Glutamate <=> ADP + Orthophosphate + UDP-N-acetylmuramoyl-L-alanyl-D-glutamate (R02783, EC 6.3.2.9). Catalysed by UDP-N-acetylmuramoylalanine--D-glutamate ligase: murD (FKX85_01525).
- UDP-N-acetylmuramoyl-L-alanyl-gamma-D-glutamyl-L-lysine + D-Alanyl-D-alanine => UDPMurNAc(oyl-L-Ala-D-gamma-Glu-L-Lys-D-Ala-D-Ala). ATP + UDP-N-acetylmuramoyl-L-alanyl-gamma-D-glutamyl-L-lysine + D-Alanyl-D-alanine <=> ADP + Orthophosphate + UDPMurNAc(oyl-L-Ala-D-gamma-Glu-L-Lys-D-Ala-D-Ala) (R04573, EC 6.3.2.10). Catalysed by Alr-MurF fusion protein: FKX85_07115; UDP-N-acetylmuramoyl-tripeptide--D-alanyl-D-alanine ligase: FKX85_09190.
- UDPMurNAc(oyl-L-Ala-D-gamma-Glu-L-Lys-D-Ala-D-Ala) + di-trans,poly-cis-Undecaprenyl phosphate => MurAc(oyl-L-Ala-D-gamma-Glu-L-Lys-D-Ala-D-Ala)-diphospho-undecaprenol. UDPMurNAc(oyl-L-Ala-D-gamma-Glu-L-Lys-D-Ala-D-Ala) + di-trans,poly-cis-Undecaprenyl phosphate <=> UMP + MurAc(oyl-L-Ala-D-gamma-Glu-L-Lys-D-Ala-D-Ala)-diphospho-undecaprenol (R05629, EC 2.7.8.13). Catalysed by phospho-N-acetylmuramoyl-pentapeptide-transferase: FKX85_01530.
- MurAc(oyl-L-Ala-D-gamma-Glu-L-Lys-D-Ala-D-Ala)-diphospho-undecaprenol => Undecaprenyl-diphospho-N-acetylmuramoyl-(N-acetylglucosamine)-L-alanyl-gamma-D-glutamyl-L-lysyl-D-alanyl-D-alanine. MurAc(oyl-L-Ala-D-gamma-Glu-L-Lys-D-Ala-D-Ala)-diphospho-undecaprenol + UDP-N-acetyl-alpha-D-glucosamine <=> Undecaprenyl-diphospho-N-acetylmuramoyl-(N-acetylglucosamine)-L-alanyl-gamma-D-glutamyl-L-lysyl-D-alanyl-D-alanine + UDP (R05662, EC 2.4.1.227). Catalysed by UDP-N-acetylglucosamine--N-acetylmuramyl-(pentapeptide) pyrophosphoryl-undecaprenol N-acetylglucosamine transferase: murG (FKX85_01515).
- UDP-N-acetylmuramoyl-L-alanyl-D-glutamate => UDP-N-acetylmuramoyl-L-alanyl-gamma-D-glutamyl-meso-2,6-diaminopimelate. ATP + UDP-N-acetylmuramoyl-L-alanyl-D-glutamate + meso-2,6-Diaminoheptanedioate <=> ADP + Orthophosphate + UDP-N-acetylmuramoyl-L-alanyl-gamma-D-glutamyl-meso-2,6-diaminopimelate (R02788, EC 6.3.2.13). Catalysed by UDP-N-acetylmuramoyl-L-alanyl-D-glutamate--2,6-diaminopimelate ligase: FKX85_01535.
- UDP-N-acetylmuramoyl-L-alanyl-gamma-D-glutamyl-meso-2,6-diaminopimelate + D-Alanyl-D-alanine => UDP-N-acetylmuramoyl-L-alanyl-D-glutamyl-6-carboxy-L-lysyl-D-alanyl-D-alanine. ATP + UDP-N-acetylmuramoyl-L-alanyl-gamma-D-glutamyl-meso-2,6-diaminopimelate + D-Alanyl-D-alanine <=> ADP + Orthophosphate + UDP-N-acetylmuramoyl-L-alanyl-D-glutamyl-6-carboxy-L-lysyl-D-alanyl-D-alanine (R04617, EC 6.3.2.10). Catalysed by Alr-MurF fusion protein: FKX85_07115; UDP-N-acetylmuramoyl-tripeptide--D-alanyl-D-alanine ligase: FKX85_09190.
- UDP-N-acetylmuramoyl-L-alanyl-D-glutamyl-6-carboxy-L-lysyl-D-alanyl-D-alanine + di-trans,poly-cis-Undecaprenyl phosphate => Undecaprenyl-diphospho-N-acetylmuramoyl-L-alanyl-D-glutamyl-meso-2,6-diaminopimeloyl-D-alanyl-D-alanine. UDP-N-acetylmuramoyl-L-alanyl-D-glutamyl-6-carboxy-L-lysyl-D-alanyl-D-alanine + di-trans,poly-cis-Undecaprenyl phosphate <=> UMP + Undecaprenyl-diphospho-N-acetylmuramoyl-L-alanyl-D-glutamyl-meso-2,6-diaminopimeloyl-D-alanyl-D-alanine (R05630, EC 2.7.8.13). Catalysed by phospho-N-acetylmuramoyl-pentapeptide-transferase: FKX85_01530.
- Undecaprenyl-diphospho-N-acetylmuramoyl-L-alanyl-D-glutamyl-meso-2,6-diaminopimeloyl-D-alanyl-D-alanine => Undecaprenyl-diphospho-N-acetylmuramoyl-(N-acetylglucosamine)-L-alanyl-D-glutamyl-meso-2,6-diaminopimeloyl-D-alanyl-D-alanine. Undecaprenyl-diphospho-N-acetylmuramoyl-L-alanyl-D-glutamyl-meso-2,6-diaminopimeloyl-D-alanyl-D-alanine + UDP-N-acetyl-alpha-D-glucosamine <=> Undecaprenyl-diphospho-N-acetylmuramoyl-(N-acetylglucosamine)-L-alanyl-D-glutamyl-meso-2,6-diaminopimeloyl-D-alanyl-D-alanine + UDP (R05032, EC 2.4.1.227). Catalysed by UDP-N-acetylglucosamine--N-acetylmuramyl-(pentapeptide) pyrophosphoryl-undecaprenol N-acetylglucosamine transferase: murG.
- UDP-N-acetyl-3-(1-carboxyvinyl)-D-glucosamine => UDP-N-acetylmuramate. UDP-N-acetylmuramate + NADP+ <=> UDP-N-acetyl-3-(1-carboxyvinyl)-D-glucosamine + NADPH + H+ (R03192, EC 1.3.1.98). Catalysed by UDP-N-acetylmuramate dehydrogenase: murB.
- D-Alanine <=> D-Alanyl-D-alanine. ATP + 2 D-Alanine <=> ADP + Orthophosphate + D-Alanyl-D-alanine (R01150, EC 6.3.2.4). Catalysed by D-alanine-D-alanine ligase: FKX85_03115.
- trans,trans-Farnesyl diphosphate => di-trans,poly-cis-Undecaprenyl diphosphate. trans,trans-Farnesyl diphosphate + 8 Isopentenyl diphosphate <=> di-trans,poly-cis-Undecaprenyl diphosphate + 8 Diphosphate (R06447, EC 2.5.1.31). Catalysed by undecaprenyl diphosphate synthase: FKX85_02935.
- di-trans,poly-cis-Undecaprenyl diphosphate => di-trans,poly-cis-Undecaprenyl phosphate. di-trans,poly-cis-Undecaprenyl diphosphate + H2O <=> di-trans,poly-cis-Undecaprenyl phosphate + Orthophosphate (R05627, EC 3.6.1.27). Catalysed by undecaprenyl-diphosphatase: FKX85_17170; undecaprenyl-diphosphatase: FKX85_17510.

## Other genes on the map
- FKX85_01540: PASTA domain-containing protein [K03587; EC 3.4.16.4]
- FKX85_01520: cell division protein FtsW [K03588; EC 2.4.99.28]
- mtgA (FKX85_04555): monofunctional biosynthetic peptidoglycan transglycosylase [K03814; EC 2.4.99.28]
- FKX85_02775: penicillin-binding protein [K05366; EC 2.4.99.28, 3.4.16.4]
- mrdA (FKX85_07005): penicillin-binding protein 2 [K05515; EC 3.4.16.4]
- rodA (FKX85_07000): rod shape-determining protein RodA [K05837; EC 2.4.99.28]
- FKX85_10585: D-alanyl-D-alanine carboxypeptidase [K07259; EC 3.4.16.4, 3.4.21.-]
- FKX85_17575: peptidase S13 [K07259; EC 3.4.16.4, 3.4.21.-]
